Riboflavin biosynthesis in Secundilactobacillus folii

Class: Cofactor biosynthesis. Proteins placed by automatic annotation (unreviewed entries).

Sub-pathway: 2-hydroxy-3-oxobutyl phosphate from D-ribulose 5-phosphate
Step 1 of 1: 3,4-dihydroxy-2-butanone-4-phosphate synthase (EC 4.1.99.12); GTP cyclohydrolase II (EC 3.5.4.25). Genes: ribA (GM612_08985, A0A7X2XW49)
  D-ribulose 5-phosphate = (2S)-2-hydroxy-3-oxobutyl phosphate + formate + H(+) [RHEA:18457]
  GTP + 4 H2O = 2,5-diamino-6-hydroxy-4-(5-phosphoribosylamino)-pyrimidine + formate + 2 phosphate + 3 H(+) [RHEA:23704]

Sub-pathway: 5-amino-6-(D-ribitylamino)uracil from GTP
Step 2 of 4: diaminohydroxyphosphoribosylaminopyrimidine deaminase (EC 3.5.4.26); 5-amino-6-(5-phosphoribosylamino)uracil reductase (EC 1.1.1.193). Genes: ribD (GM612_08995, A0A7X2XX77)
  2,5-diamino-6-hydroxy-4-(5-phosphoribosylamino)-pyrimidine + H2O + H(+) = 5-amino-6-(5-phospho-D-ribosylamino)uracil + NH4(+) [RHEA:21868]
  5-amino-6-(5-phospho-D-ribitylamino)uracil + NADP(+) = 5-amino-6-(5-phospho-D-ribosylamino)uracil + NADPH + H(+) [RHEA:17845]

Sub-pathway: riboflavin from 2-hydroxy-3-oxobutyl phosphate and 5-amino-6-(D-ribitylamino)uracil
Step 1 of 2: 6,7-dimethyl-8-ribityllumazine synthase (EC 2.5.1.78). Genes: ribH (GM612_08980, A0A7X2XW52)
  (2S)-2-hydroxy-3-oxobutyl phosphate + 5-amino-6-(D-ribitylamino)uracil = 6,7-dimethyl-8-(1-D-ribityl)lumazine + phosphate + 2 H2O + H(+) [RHEA:26152]
